Porphyrin metabolism - Pseudomonas bambusae
KEGG pathway pbab00860
Organism: Pseudomonas bambusae (Prokaryotes > Bacteria > other Gammaproteobacteria > Pseudomonas)
The steps and any description are KEGG's general ones. This genome's genes are matched to them by orthology.
Only part of this genome's gene assignments is listed here.
Class: Metabolism > Metabolism of cofactors and vitamins

Heme biosynthesis, plants and bacteria, glutamate => heme (module M00121, complete in this genome):
1) L-Glutamate => L-Glutamyl-tRNA(Glu). tRNA(Glu) + L-Glutamate + ATP <=> L-Glutamyl-tRNA(Glu) + Diphosphate + AMP (R05578, EC 6.1.1.17). Catalysed by glutamyl-tRNA synthetase: gltX (AAEO81_20675).
2) L-Glutamyl-tRNA(Glu) => (S)-4-Amino-5-oxopentanoate. L-Glutamyl-tRNA(Glu) + NADPH + H+ <=> (S)-4-Amino-5-oxopentanoate + tRNA(Glu) + NADP+ (R04109, EC 1.2.1.70). Catalysed by glutamyl-tRNA reductase: hemA (AAEO81_04970).
3) (S)-4-Amino-5-oxopentanoate => 5-Aminolevulinate. Reaction R02272.
4) 5-Aminolevulinate => Porphobilinogen. 2 5-Aminolevulinate <=> Porphobilinogen + 2 H2O (R00036, EC 4.2.1.24). Catalysed by porphobilinogen synthase: hemB (AAEO81_17845).
5) Porphobilinogen => Hydroxymethylbilane. 4 Porphobilinogen + H2O <=> Hydroxymethylbilane + 4 Ammonia (R00084, EC 2.5.1.61). Catalysed by hydroxymethylbilane synthase: hemC (AAEO81_29935).
6) Hydroxymethylbilane => Uroporphyrinogen III. Reaction R03165.
7) Uroporphyrinogen III => Coproporphyrinogen III. Uroporphyrinogen III <=> Coproporphyrinogen III + 4 CO2 (R03197, EC 4.1.1.37). Catalysed by uroporphyrinogen decarboxylase: hemE (AAEO81_28555).
8) Coproporphyrinogen III => Protoporphyrinogen IX. Coproporphyrinogen III + Oxygen <=> Protoporphyrinogen IX + 2 CO2 + 2 H2O (R03220, EC 1.3.3.3). Catalysed by coproporphyrinogen III oxidase: hemF (AAEO81_01000). Alternatively: Coproporphyrinogen III + 2 S-Adenosyl-L-methionine <=> Protoporphyrinogen IX + 2 CO2 + 2 L-Methionine + 2 5'-Deoxyadenosine (R06895, EC 1.3.98.3). Catalysed by oxygen-independent coproporphyrinogen III oxidase: hemN (AAEO81_21170).
9) Protoporphyrinogen IX => Protoporphyrin. Protoporphyrinogen IX + 3 Acceptor <=> Protoporphyrin + 3 Reduced acceptor (R12605, EC 1.3.99.-). Catalysed by protoporphyrinogen IX oxidase: hemJ (AAEO81_03240).
10) Protoporphyrin => Heme. Protoporphyrin + Fe2+ <=> Heme + 2 H+ (R00310, EC 4.98.1.1). Catalysed by protoporphyrin/coproporphyrin ferrochelatase: hemH (AAEO81_05065).

Cobalamin biosynthesis, cobyrinate a,c-diamide => cobalamin (module M00122, complete in this genome):
1) Cob(II)yrinate a,c diamide => Adenosyl cobyrinate a,c diamide. 2 ATP + 2 Cob(II)yrinate a,c diamide + [Reduced NADPH---hemoprotein reductase] <=> 2 Triphosphate + 2 Adenosyl cobyrinate a,c diamide + [Oxidized NADPH---hemoprotein reductase] (R12184, EC 2.5.1.17). Catalysed by cob(I)alamin adenosyltransferase: cobO (AAEO81_09225).
2) Adenosyl cobyrinate a,c diamide => Adenosyl cobyrinate hexaamide. Adenosyl cobyrinate a,c diamide + 4 L-Glutamine + 4 ATP + 4 H2O <=> Adenosyl cobyrinate hexaamide + 4 L-Glutamate + 4 Orthophosphate + 4 ADP (R05225, EC 6.3.5.10). Catalysed by adenosylcobyric acid synthase: AAEO81_09250.
3) Adenosyl cobyrinate hexaamide => Adenosyl cobinamide. ATP + Adenosyl cobyrinate hexaamide + (R)-1-Aminopropan-2-ol <=> ADP + Orthophosphate + Adenosyl cobinamide (R07302, EC 6.3.1.10). Catalysed by cobalamin biosynthesis protein CobC: cobD (AAEO81_09245).
4) Adenosyl cobinamide => Adenosyl cobinamide phosphate. Adenosyl cobinamide + ATP <=> Adenosyl cobinamide phosphate + ADP (R05221, EC 2.7.1.156). Catalysed by adenosylcobinamide kinase / adenosylcobinamide-phosphate guanylyltransferase: cobU (AAEO81_09255). Alternatively: Adenosyl cobinamide + GTP <=> Adenosyl cobinamide phosphate + GDP (R06558, EC 2.7.1.156). Catalysed by adenosylcobinamide kinase / adenosylcobinamide-phosphate guanylyltransferase: cobU.
- Alternative to steps 3-4: Adenosyl cobyrinate hexaamide => Adenosyl cobinamide phosphate. Adenosyl cobyrinate hexaamide + D-1-Aminopropan-2-ol O-phosphate + ATP <=> Adenosyl cobinamide phosphate + ADP + Orthophosphate (R06529, EC 6.3.1.10). Catalysed by cobalamin biosynthesis protein CobC: cobD.
5) Adenosyl cobinamide phosphate => Adenosine-GDP-cobinamide. Adenosyl cobinamide phosphate + GTP <=> Adenosine-GDP-cobinamide + Diphosphate (R05222, EC 2.7.7.62). Catalysed by adenosylcobinamide kinase / adenosylcobinamide-phosphate guanylyltransferase: cobU.
6) New starting compound: Dimethylbenzimidazole => N1-(5-Phospho-alpha-D-ribosyl)-5,6-dimethylbenzimidazole. Nicotinate D-ribonucleotide + Dimethylbenzimidazole <=> Nicotinate + N1-(5-Phospho-alpha-D-ribosyl)-5,6-dimethylbenzimidazole + H+ (R04148, EC 2.4.2.21). Catalysed by nicotinate-nucleotide--dimethylbenzimidazole phosphoribosyltransferase: cobT (AAEO81_09260).
7) N1-(5-Phospho-alpha-D-ribosyl)-5,6-dimethylbenzimidazole => alpha-Ribazole. N1-(5-Phospho-alpha-D-ribosyl)-5,6-dimethylbenzimidazole + H2O <=> alpha-Ribazole + Orthophosphate (R04594, EC 3.1.3.73). Catalysed by alpha-ribazole phosphatase: cobC (AAEO81_09265).
8) Adenosine-GDP-cobinamide + alpha-Ribazole => Cobamide coenzyme. Reaction R05223.

Cobalamin biosynthesis, aerobic, uroporphyrinogen III => precorrin 2 => cobyrinate a,c-diamide (module M00925, partly present):
1) Uroporphyrinogen III => Precorrin 2. 2 S-Adenosyl-L-methionine + Uroporphyrinogen III <=> 2 S-Adenosyl-L-homocysteine + Precorrin 2 (R03194, EC 2.1.1.107). Catalysed by uroporphyrin-III C-methyltransferase / precorrin-2 dehydrogenase / sirohydrochlorin ferrochelatase: cysG (AAEO81_10650).
2) Precorrin 2 => Precorrin 3A. Reaction R03948.
3) Precorrin 3A => Precorrin 3B. Precorrin 3A + Oxygen + NADH + H+ <=> Precorrin 3B + NAD+ + H2O (R05217, EC 1.14.13.83). Catalysed by precorrin-3B synthase: cobG (AAEO81_27495).
4) Precorrin 3B => Precorrin 4. S-Adenosyl-L-methionine + Precorrin 3B <=> S-Adenosyl-L-homocysteine + Precorrin 4 (R05180, EC 2.1.1.131). Catalysed by cobalt-precorrin 5A hydrolase / cobalt-factor III methyltransferase / precorrin-3B C17-methyltransferase: cobJ (AAEO81_27480).
5) Precorrin 4 => Precorrin 5. S-Adenosyl-L-methionine + Precorrin 4 <=> S-Adenosyl-L-homocysteine + Precorrin 5 (R05181, EC 2.1.1.133). Catalysed by precorrin-4/cobalt-precorrin-4 C11-methyltransferase: cobM (AAEO81_14735).
6) Precorrin 5 => Precorrin 6X. Precorrin 6X + Acetate + S-Adenosyl-L-homocysteine <=> Precorrin 5 + S-Adenosyl-L-methionine + H2O (R05219, EC 2.1.1.152). Catalysed by precorrin-6A synthase: cobF (AAEO81_14600).
7) Precorrin 6X => Precorrin 6Y. Reaction R05150.
8) Precorrin 6Y => Precorrin 8X. 2 S-Adenosyl-L-methionine + Precorrin 6Y <=> 2 S-Adenosyl-L-homocysteine + Precorrin 8X + CO2 (R05149, EC 2.1.1.132). Catalysed by precorrin-6B C5,15-methyltransferase / cobalt-precorrin-6B C5,C15-methyltransferase: cbiE (AAEO81_27510).
9) Precorrin 8X => Hydrogenobyrinate. Reaction R05177.
10) Hydrogenobyrinate => Hydrogenobyrinate a,c diamide. Hydrogenobyrinate + 2 L-Glutamine + 2 ATP + 2 H2O <=> Hydrogenobyrinate a,c diamide + 2 Orthophosphate + 2 L-Glutamate + 2 ADP (R05224, EC 6.3.5.9). Catalysed by cobyrinic acid a,c-diamide synthase: AAEO81_09230.
11) Hydrogenobyrinate a,c diamide => Cob(II)yrinate a,c diamide. Reaction R05227.

Siroheme biosynthesis, glutamyl-tRNA => siroheme (module M00846, partly present):
1) L-Glutamyl-tRNA(Glu) => (S)-4-Amino-5-oxopentanoate. Reaction R04109 (hemA), as in step 2 of module M00121.
2) (S)-4-Amino-5-oxopentanoate => 5-Aminolevulinate. Reaction R02272.
3) 5-Aminolevulinate => Porphobilinogen. Reaction R00036 (hemB), as in step 4 of module M00121.
4) Porphobilinogen => Hydroxymethylbilane. Reaction R00084 (hemC), as in step 5 of module M00121.
5) Hydroxymethylbilane => Uroporphyrinogen III. Reaction R03165.
6) Uroporphyrinogen III => Precorrin 2. Reaction R03194 (cysG), as in step 1 of module M00925.
7) Precorrin 2 => Sirohydrochlorin. Precorrin 2 + NAD+ <=> Sirohydrochlorin + NADH + H+ (R03947, EC 1.3.1.76). Catalysed by uroporphyrin-III C-methyltransferase / precorrin-2 dehydrogenase / sirohydrochlorin ferrochelatase: cysG.
8) Sirohydrochlorin => Siroheme. Siroheme + 2 H+ <=> Fe2+ + Sirohydrochlorin (R02864, EC 4.99.1.4). Catalysed by uroporphyrin-III C-methyltransferase / precorrin-2 dehydrogenase / sirohydrochlorin ferrochelatase: cysG.

Further reactions:
- Cobalt-factor III => Cobalt-precorrin 4. S-Adenosyl-L-methionine + Cobalt-factor III + Reduced acceptor <=> S-Adenosyl-L-homocysteine + Cobalt-precorrin 4 + Acceptor (R11580, EC 2.1.1.272). Catalysed by cobalt-precorrin 5A hydrolase / cobalt-factor III methyltransferase / precorrin-3B C17-methyltransferase: cobJ.
- Cobalt-precorrin 4 => Cobalt-precorrin 5A. Cobalt-precorrin 4 + S-Adenosyl-L-methionine <=> Cobalt-precorrin 5A + S-Adenosyl-L-homocysteine (R05810, EC 2.1.1.271). Catalysed by precorrin-4/cobalt-precorrin-4 C11-methyltransferase: cobM.
- Cobalt-precorrin 5A => Cobalt-precorrin 5B. Cobalt-precorrin 5A + H2O <=> Cobalt-precorrin 5B + Acetaldehyde (R07772, EC 3.7.1.12). Catalysed by cobalt-precorrin 5A hydrolase / cobalt-factor III methyltransferase / precorrin-3B C17-methyltransferase: cobJ.
- Cobalt-dihydro-precorrin 6 => Cobalt-precorrin 7. Cobalt-dihydro-precorrin 6 + S-Adenosyl-L-methionine <=> Cobalt-precorrin 7 + S-Adenosyl-L-homocysteine + CO2 (R07774, EC 2.1.1.196). Catalysed by precorrin-6B C5,15-methyltransferase / cobalt-precorrin-6B C5,C15-methyltransferase: cbiE.
- Cobalt-precorrin 7 => Cobalt-precorrin 8. Cobalt-precorrin 7 + S-Adenosyl-L-methionine <=> Cobalt-precorrin 8 + S-Adenosyl-L-homocysteine (R07775, EC 2.1.1.289). Catalysed by precorrin-6B C5,15-methyltransferase / cobalt-precorrin-6B C5,C15-methyltransferase: cbiE.
- Cobyrinate => Cob(II)yrinate a,c diamide. Cobyrinate + 2 L-Glutamine + 2 ATP + 2 H2O <=> Cob(II)yrinate a,c diamide + 2 L-Glutamate + 2 ADP + 2 Orthophosphate (R05815, EC 6.3.5.11). Catalysed by cobyrinic acid a,c-diamide synthase: AAEO81_09230.
- Coproporphyrin III => Fe-coproporphyrin III. Fe-coproporphyrin III + 2 H+ <=> Coproporphyrin III + Fe2+ (R11329, EC 4.99.1.9). Catalysed by protoporphyrin/coproporphyrin ferrochelatase: hemH.
- Cob(I)yrinate a,c diamide => Adenosyl cobyrinate a,c diamide. Cob(I)yrinate a,c diamide + ATP <=> Adenosyl cobyrinate a,c diamide + Triphosphate (R05220, EC 2.5.1.17). Catalysed by cob(I)alamin adenosyltransferase: cobO.
- Uroporphyrinogen I => Coproporphyrinogen I. Uroporphyrinogen I <=> Coproporphyrinogen I + 4 CO2 (R04972, EC 4.1.1.37). Catalysed by uroporphyrinogen decarboxylase: hemE.
- Heme => Heme O. Heme + H2O + trans,trans-Farnesyl diphosphate <=> Heme O + Diphosphate (R07411, EC 2.5.1.141). Catalysed by heme o synthase: cyoE (AAEO81_25495).
- Cob(I)alamin => Cobamide coenzyme. ATP + Cob(I)alamin <=> Triphosphate + Cobamide coenzyme (R01492, EC 2.5.1.17). Catalysed by cob(I)alamin adenosyltransferase: cobO.
- Cobinamide => Adenosyl cobinamide. ATP + Cobinamide <=> Triphosphate + Adenosyl cobinamide (R07268, EC 2.5.1.17). Catalysed by cob(I)alamin adenosyltransferase: cobO.

Modules complete in this genome:
- Heme biosynthesis, plants and bacteria, glutamate => heme (M00121)
- Cobalamin biosynthesis, cobyrinate a,c-diamide => cobalamin (M00122)
